Riboflavin biosynthesis in Microbacterium ulmi

Class: Cofactor biosynthesis. Proteins placed by automatic annotation (unreviewed entries).

Sub-pathway: 2-hydroxy-3-oxobutyl phosphate from D-ribulose 5-phosphate
Step 1 of 1: 3,4-dihydroxy-2-butanone-4-phosphate synthase (EC 4.1.99.12); GTP cyclohydrolase II (EC 3.5.4.25). Genes: ribA (HLA99_05695, A0A7Y2PYH4)
  D-ribulose 5-phosphate = (2S)-2-hydroxy-3-oxobutyl phosphate + formate + H(+) [RHEA:18457]
  GTP + 4 H2O = 2,5-diamino-6-hydroxy-4-(5-phosphoribosylamino)-pyrimidine + formate + 2 phosphate + 3 H(+) [RHEA:23704]

Sub-pathway: 5-amino-6-(D-ribitylamino)uracil from GTP
Step 2 of 4: diaminohydroxyphosphoribosylaminopyrimidine deaminase (EC 3.5.4.26); 5-amino-6-(5-phosphoribosylamino)uracil reductase (EC 1.1.1.193). Genes: ribD (HLA99_05705, A0A7Y2Q160)
  2,5-diamino-6-hydroxy-4-(5-phosphoribosylamino)-pyrimidine + H2O + H(+) = 5-amino-6-(5-phospho-D-ribosylamino)uracil + NH4(+) [RHEA:21868]
  5-amino-6-(5-phospho-D-ribitylamino)uracil + NADP(+) = 5-amino-6-(5-phospho-D-ribosylamino)uracil + NADPH + H(+) [RHEA:17845]

Sub-pathway: riboflavin from 2-hydroxy-3-oxobutyl phosphate and 5-amino-6-(D-ribitylamino)uracil
Step 1 of 2: 6,7-dimethyl-8-ribityllumazine synthase (EC 2.5.1.78). Genes: ribH (HLA99_05690, A0A7Y2Q0X6)
  (2S)-2-hydroxy-3-oxobutyl phosphate + 5-amino-6-(D-ribitylamino)uracil = 6,7-dimethyl-8-(1-D-ribityl)lumazine + phosphate + 2 H2O + H(+) [RHEA:26152]
